Glycerophospholipid metabolism in Streptomyces morookaense

Class: Membrane lipid metabolism. Proteins placed by automatic annotation (unreviewed entries).

Member: glycerol-3-phosphate dehydrogenase [NAD(P)(+)] (EC 1.1.1.94); glycerol-3-phosphate dehydrogenase (NAD(+)) (EC 1.1.1.8). Genes: gpsA (HG542_31355, A0A7Y7EB22)
  sn-glycerol 3-phosphate + NAD(+) = dihydroxyacetone phosphate + NADH + H(+) [RHEA:11092]
  sn-glycerol 3-phosphate + NADP(+) = dihydroxyacetone phosphate + NADPH + H(+) [RHEA:11096]
